XMP biosynthesis via de novo pathway in Nitrosococcus watsonii C-113

Class: Purine metabolism. Proteins placed by automatic annotation (unreviewed entries).

Sub-pathway: XMP from IMP
Step 1 of 1: IMP dehydrogenase (EC 1.1.1.205). Genes: guaB (Nwat_2481, D8K9D5)
  IMP + NAD(+) + H2O = XMP + NADH + H(+) [RHEA:11708]
